CTP biosynthesis via de novo pathway in Arcobacter acticola

Class: Pyrimidine metabolism. Proteins placed by automatic annotation (unreviewed entries).

Sub-pathway: UDP from UMP (UMPK route)
Step 1 of 1: UMP kinase (EC 2.7.4.22). Genes: pyrH (AACT_0922, A0A6M8EUC1)
  UMP + ATP = UDP + ADP [RHEA:24400]

Sub-pathway: CTP from UDP
Step 2 of 2: CTP synthase (glutamine hydrolyzing) (EC 6.3.4.2). Genes: pyrG (AACT_2889, A0A6M8EGZ4)
  UTP + L-glutamine + ATP + H2O = CTP + L-glutamate + ADP + phosphate + 2 H(+) [RHEA:26426]
  L-glutamine + H2O = L-glutamate + NH4(+) [RHEA:15889]
  UTP + NH4(+) + ATP = CTP + ADP + phosphate + 2 H(+) [RHEA:16597]
